Sulfur metabolism in Macaca fascicularis
Subsystem of 9541 (GEMsforTrophicLevels), a genome-scale metabolic model of Macaca fascicularis. It holds 10 reactions and 11 genes.

1. HMR_3861, EC 2.6.1.1
   3-sulfinoalanine + AKG + H+ → 3-sulfinylpyruvic acid + glutamate  (cytosol)
   Genes: GOT1

2. HMR_3851
   3-sulfinylpyruvic acid + H2O → H+ + pyruvate + sulfite  (cytosol)

3. HMR_3866
   3-sulfinylpyruvic acid + H2O → H+ + pyruvate + sulfite  (mitochondria)

4. Histamine N-Methyltransferase (HMR_3915), EC 2.1.1.8
   SAM + THF → 5-methyl-THF + SAH  (cytosol)
   Genes: ENSMFAG00000035962 or ENSMFAG00000040453

5. HMR_4187, EC 3.1.3.7
   H2O + PAPS → adenylyl sulfate + Pi  (cytosol)
   Genes: BPNT1 or BPNT2
   Evidence: PMID 10224133

6. HMR_4188
   2 H+ + 4 NADPH + PAPS → activated sulphur + 3 H2O + 4 NADP+ + PAP  (cytosol)

7. HMR_4084, EC 3.1.3.7
   H2O + PAP → AMP + Pi  (cytosol)
   Genes: BPNT1 or BPNT2
   Evidence: PMID 10224133

8. S-Adenosyl-L-Methionine:Sarcosine N-Methyltransferase (HMR_4701), EC 1.5.8.4
   dimethylglycine + H+ + SAH → SAM + sarcosine  (cytosol)
   Genes: DMGDH or SARDH

9. HMR_4840, EC 1.1.1.50
   H2O + H2S2O3 → 2 H+ + H2S + sulfate  (cytosol)
   Genes: ENSMFAG00000034543

10. HMR_4842, EC 1.2.1.5
   SAM → activated methyl group + SAH  (cytosol)
   Genes: ALDH1A3 or ALDH3A1 or ALDH3B2